Organism: Triticum turgidum
Source: MapMan bin assignment (PLAZA 5.0)

Genes assigned to this bin (6):
TRITD1Av1G038700 TRITD1Bv1G051340 TRITD3Av1G104380 TRITD3Av1G150230 TRITD3Bv1G102610 TRITD3Bv1G133110

MapMan bin: Cytoskeleton organisation > microtubular network > Kinesin microtubule-based motor protein activities > motor protein (Kinesin-13)
Identifier: 20.1.3.11
Parent bin: Cytoskeleton organisation > microtubular network > Kinesin microtubule-based motor protein activities
